Organism: Psychrobacter cryohalolentis K5. Proteins placed by automatic annotation (unreviewed entries).

Sub-pathway: CoA from (R)-pantothenate
Step 3 of 5: phosphopantothenoylcysteine decarboxylase (EC 4.1.1.36); phosphopantothenate--cysteine ligase (CTP) (EC 6.3.2.5). Genes: coaBC (Pcryo_2118, Q1Q8V8)
  N-[(R)-4-phosphopantothenoyl]-L-cysteine + H(+) = (R)-4'-phosphopantetheine + CO2 [RHEA:16793]
  (R)-4'-phosphopantothenate + L-cysteine + CTP = N-[(R)-4-phosphopantothenoyl]-L-cysteine + CMP + diphosphate + H(+) [RHEA:19397]
Step 4 of 5: pantetheine-phosphate adenylyltransferase (EC 2.7.7.3). Genes: coaD (Pcryo_0359, Q1QDW0)
  (R)-4'-phosphopantetheine + ATP + H(+) = 3'-dephospho-CoA + diphosphate [RHEA:19801]

Pathway: coenzyme A biosynthesis (cofactor biosynthesis) in Psychrobacter cryohalolentis K5.
